Organism: Hwangdonia SCSIO 19198, genome GCF_032814565.1 (Bacteroidota); 10 of 11 orthologous groups of one pathway present.

- PrsA, Phosphoribosylpyrophosphate synthetase (COG0462; EC 2.7.6.1): RNZ46_RS07490 (WP_316984759.1, 313 aa)
  D-ribose 5-phosphate + ATP = 5-phospho-alpha-D-ribose 1-diphosphate + AMP + H(+)
- HisG, ATP phosphoribosyltransferase (COG0040; EC 2.4.2.17): RNZ46_RS15160 (WP_316983013.1, 285 aa)
  1-(5-phospho-beta-D-ribosyl)-ATP + diphosphate = 5-phospho-alpha-D-ribose 1-diphosphate + ATP
- HisI2, Phosphoribosyl-ATP pyrophosphohydrolase (COG0140; EC 3.6.1.31): RNZ46_RS15120 (WP_316983005.1, 197 aa)
  1-(5-phospho-beta-D-ribosyl)-ATP + H2O = 1-(5-phospho-beta-D-ribosyl)-5'-AMP + diphosphate + H(+)
- HisI1, Phosphoribosyl-AMP cyclohydrolase (COG0139; EC 3.5.4.19): RNZ46_RS15120 (WP_316983005.1, 197 aa)
  1-(5-phospho-beta-D-ribosyl)-5'-AMP + H2O = 1-(5-phospho-beta-D-ribosyl)-5-[(5-phospho-beta-D-ribosylamino)methylideneamino]imidazole-4-carboxamide
- HisA, Phosphoribosylformimino-5-aminoimidazole carboxamide ribonucleotide (ProFAR) isomerase (COG0106; EC 5.3.1.16): RNZ46_RS15130 (WP_316983007.1, 244 aa)
  1-(5-phospho-beta-D-ribosyl)-5-[(5-phospho-beta-D-ribosylamino)methylideneamino]imidazole-4-carboxamide = 5-[(5-phospho-1-deoxy-D-ribulos-1-ylimino)methylamino]-1-(5-phospho-beta-D-ribosyl)imidazole-4-carboxamide
- HisF, Imidazole glycerol-phosphate, synthase subunit (COG0107; EC 4.3.2.10): RNZ46_RS15125 (WP_316983006.1, 251 aa)
  5-[(5-phospho-1-deoxy-D-ribulos-1-ylimino)methylamino]-1-(5-phospho-beta-D-ribosyl)imidazole-4-carboxamide + L-glutamine = D-erythro-1-(imidazol-4-yl)glycerol 3-phosphate + 5-amino-1-(5-phospho-beta-D-ribosyl)imidazole-4-carboxamide + L-glutamate + H(+)
- HisH, Imidazole glycerol-phosphate synthase, glutamine amidotransferase subunit (COG0118; EC 4.3.2.10): RNZ46_RS15140 (WP_316983009.1, 193 aa)
  5-[(5-phospho-1-deoxy-D-ribulos-1-ylimino)methylamino]-1-(5-phospho-beta-D-ribosyl)imidazole-4-carboxamide + L-glutamine = D-erythro-1-(imidazol-4-yl)glycerol 3-phosphate + 5-amino-1-(5-phospho-beta-D-ribosyl)imidazole-4-carboxamide + L-glutamate + H(+)
- HisB2, Imidazole glycerol-phosphate dehydratase (COG0131; EC 4.2.1.19): RNZ46_RS15145 (WP_316983010.1, 377 aa)
  D-erythro-1-(imidazol-4-yl)glycerol 3-phosphate = 3-(imidazol-4-yl)-2-oxopropyl phosphate + H2O
- HisB1/GmhB, Histidinol phosphatase, HAD superfamily (COG0241; EC 3.1.3.15): RNZ46_RS15145 (WP_316983010.1, 377 aa)
  L-histidinol phosphate + H2O = L-histidinol + phosphate
- HisD, Histidinol dehydrogenase (COG0141; EC 1.1.1.23): RNZ46_RS15155 (WP_316983012.1, 428 aa)
  L-histidinol + 2 NAD(+) + H2O = L-histidine + 2 NADH + 3 H(+)
Not found in this genome: HIS2 (COG1387)

Pathway or system: Histidine biosynthesis.
